Organism: Setaria italica
Source: MapMan bin assignment (PLAZA 5.0)

Genes assigned to this bin (4):
Seita.9G089900, Seita.7G018800, Seita.2G170500, Seita.3G130500

MapMan bin: Chromatin organisation > post-translational histone modification > histone lysine methylation > class-I histone methyltransferase activities > PRC2 histone methylation complex > VRN/FIS/EMF core subcomplexes > component EMF2/VRN2/FIS2
Identifier: 12.3.3.2.1.1.3
Parent bin: Chromatin organisation > post-translational histone modification > histone lysine methylation > class-I histone methyltransferase activities > PRC2 histone methylation complex > VRN/FIS/EMF core subcomplexes
